5-phospho-alpha-D-ribose 1-diphosphate biosynthesis in Fictibacillus aquaticus

Class: Metabolic intermediate biosynthesis. Proteins placed by automatic annotation (unreviewed entries).

Sub-pathway: 5-phospho-alpha-D-ribose 1-diphosphate from D-ribose 5-phosphate (route I)
Step 1 of 1: ribose-phosphate diphosphokinase (EC 2.7.6.1). Genes: prs (CGZ90_14545, A0A235F7I4)
  D-ribose 5-phosphate + ATP = 5-phospho-alpha-D-ribose 1-diphosphate + AMP + H(+) [RHEA:15609]

Not placed at a step:
Member: phosphopentomutase (EC 5.4.2.7). Genes: deoB (CGZ90_00350, A0A235FAN5)
  2-deoxy-alpha-D-ribose 1-phosphate = 2-deoxy-D-ribose 5-phosphate [RHEA:27658]
  alpha-D-ribose 1-phosphate = D-ribose 5-phosphate [RHEA:18793]
